One subsystem of EMBL GEMs Acidocella facilis ATCC 35904, a genome-scale metabolic model of Acidocella facilis ATCC 35904: 3 reactions.
The model file names no subsystems; reactions are grouped by the subsystem or pathway that their identifiers have in BiGG, VMH, KEGG or MetaCyc, so a group may be only a fragment of its pathway.

1. Palmitoyl CoA desaturase  n C160CoA   n C161CoA, EC 1.14.19.1
   H+ + NADPH + O2 + Palmitoyl-CoA (n-C16:0CoA) -> 2 H2O + Hexadecenoyl-CoA (n-C16:1CoA) + NADP+  (cytosol)

2. PLIPA1E160, EC 3.1.1.32
   H2O + Phosphatidylethanolamine (dihexadecanoyl, n-C16:0) -> 2-Acyl-sn-glycero-3-phosphoethanolamine (n-C16:0) + H+ + Hexadecanoate (n-C16:0)  (cytosol)

3. PLIPA1E180, EC 3.1.1.32
   H2O + Phosphatidylethanolamine (dioctadecanoyl, n-C18:0) -> 2-Acyl-sn-glycero-3-phosphoethanolamine (n-C18:0) + H+ + Octadecanoate (n-C18:0)  (cytosol)

Subsystem: Fatty Acid Metabolism